Polypeptide chain elongation in Aquila chrysaetos chrysaetos

Class: Protein biosynthesis. Proteins placed by automatic annotation (unreviewed entries).

Member: protein-synthesizing GTPase (EC 3.6.5.3). Genes: GFM1 (A0A663DQU2)
  GTP + H2O = GDP + phosphate + H(+) [RHEA:19669]
